One subsystem of Gut microbiome atlas model msp_0095, a genome-scale metabolic model of unclassified Ruminococcaceae (metagenomic species pangenome msp_0095): 4 reactions.
The model file names no subsystems; reactions are grouped by the subsystem or pathway that their identifiers have in BiGG, VMH, KEGG or MetaCyc, so a group may be only a fragment of its pathway.

1. UDP-N-Acetyl-D-galactosamine:(N-acetylneuraminyl)-D-galactosyl--D-, EC 2.4.1.92
   UDP-N-acetyl-D-galactosamine + LacCer <=> UDP + GA2  (cytosol)

2. (N-Acetylneuraminyl)-galactosylglucosylceramide, EC 2.4.1.92
   UDP-N-acetyl-D-galactosamine + GD3 <=> UDP + GD2  (cytosol)

3. (N-Acetylneuraminyl)-galactosylglucosylceramide, EC 2.4.1.92, 2.4.1.165
   UDP-N-acetyl-D-galactosamine + GM3 <=> UDP + GM2  (cytosol)

4. N-Acetyl-D-galactosaminyl-(N-acetylneuraminyl)-D-galactosyl-D-, EC 3.2.1.52
   H2O + GM2 => N-Acetyl-D-chondrosamine + GM3  (cytosol)

Subsystem: Glycosphingolipid biosynthesis - ganglio series